MapMan bin: Coenzyme metabolism > iron-sulfur cluster assembly machinery > cytosolic CIA system > assembly phase > electron donor complex > component DRE2
Species: Chenopodium quinoa
Database: MapMan bin assignment (MapMan store resource 546)
Identifier: 7.11.3.1.1.1
Parent bin: Coenzyme metabolism > iron-sulfur cluster assembly machinery > cytosolic CIA system > assembly phase > electron donor complex

Genes assigned to this bin (4):
- aur62000767-ra
- aur62005202-ra
- aur62015205-ra
- aur62017668-ra
